Lipid A biosynthesis in Terricaulis silvestris 0127 4

Genome GCF_009792355.1 (Alphaproteobacteria); 9 of 9 orthologous groups present.

- LpxA, Acyl-[acyl carrier protein]--UDP-N-acetylglucosamine O-acyltransferase (COG1043; EC 2.3.1.129): DSM104635_RS10115 (WP_158766083.1, 263 aa)
- LpxC, UDP-3-O-acyl-N-acetylglucosamine deacetylase (COG0774; EC 3.5.1.108): DSM104635_RS13810 (WP_228445697.1, 308 aa)
- LpxD, UDP-3-O-[3-hydroxymyristoyl] glucosamine N-acyltransferase (COG1044; EC 2.3.1.191): DSM104635_RS10125 (WP_158766085.1, 334 aa)
- LpxB, Lipid A disaccharide synthetase (COG0763; EC 2.4.1.182): DSM104635_RS10105 (WP_158766081.1, 378 aa)
- LpxK, Tetraacyldisaccharide-1-P 4'-kinase (Lipid A 4'-kinase) (COG1663; EC 2.7.1.130): DSM104635_RS06495 (WP_158765425.1, 330 aa)
- KdsA, 3-deoxy-D-manno-octulosonic acid (KDO) 8-phosphate synthase (COG2877; EC 2.5.1.55): DSM104635_RS16550 (WP_158767274.1, 286 aa)
- KdsB, CMP-2-keto-3-deoxyoctulosonic acid synthetase (COG1212; EC 2.7.7.38): DSM104635_RS14220 (WP_158766839.1, 238 aa)
- KdtA, 3-deoxy-D-manno-octulosonic-acid transferase (COG1519; EC 2.4.99.12;EC 2.4.99.13): DSM104635_RS06500 (WP_158765426.1, 431 aa)
- LpxP, Palmitoleoyl-ACP: Kdo2-lipid-IV acyltransferase (COG1560; EC 2.3.1.242): DSM104635_RS04285 (WP_158765015.1, 305 aa), DSM104635_RS06490 (WP_158765424.1, 304 aa), DSM104635_RS19545 (WP_158767916.1, 354 aa)
